Glycosphingolipid biosynthesis - globo and isoglobo series - Dinoponera quadriceps
KEGG pathway dqu00603
Organism: Dinoponera quadriceps (Eukaryotes > Animals > Insects > Hymenoptera)
Derived from the reference map by orthology, which does not show that the pathway is active here.
Class: Metabolism > Glycan biosynthesis and metabolism

Reactions
  Lactosylceramide => Globotriaosylceramide. UDP-D-galactose + Lactosylceramide <=> UDP + Globotriaosylceramide (R05960, EC 2.4.1.228). Catalysed by lactosylceramide 4-alpha-galactosyltransferase: 106752134.
  Globoside => Globotriaosylceramide. H2O + Globoside <=> N-Acetyl-D-galactosamine + Globotriaosylceramide (R05963, EC 3.2.1.52). Catalysed by hexosaminidase: Hexo1 (106746347), 106746027.
  Galactosylgloboside => Globo-H. GDP-L-fucose + Galactosylgloboside <=> GDP + Globo-H (R05968, EC 2.4.1.69). Catalysed by galactoside 2-L-fucosyltransferase 1/2: 106741823.
  Forssman antigen => Globoside. H2O + Forssman antigen <=> N-Acetyl-D-galactosamine + Globoside (R05966, EC 3.2.1.49). Catalysed by alpha-N-acetylgalactosaminidase: 106748903.
  Globoside => IV4-alpha-Gal-Gb4Cer. UDP-D-galactose + Globoside <=> UDP + IV4-alpha-Gal-Gb4Cer (R11376, EC 2.4.1.228). Catalysed by lactosylceramide 4-alpha-galactosyltransferase: 106752134.
  NORint => NOR2 antigen. UDP-D-galactose + NORint <=> UDP + NOR2 antigen (R11377, EC 2.4.1.228). Catalysed by lactosylceramide 4-alpha-galactosyltransferase: 106752134.
